A KEGG organism pathway
Organism: Dermatophilus congolensis (Prokaryotes > Bacteria > Actinomycetota > Dermatophilus)
Genes are placed on KEGG's reference pathway by orthology. The organism may not use every step.

## Reaction sequence 1
1. Pimeloyl-[acyl-carrier protein] => 8-Amino-7-oxononanoate. Pimeloyl-[acyl-carrier protein] + L-Alanine <=> 8-Amino-7-oxononanoate + Acyl-carrier protein + CO2 (R10124, EC 2.3.1.47). Catalysed by 8-amino-7-oxononanoate synthase: bioF (SAMEA4475696_1719).
2. New starting compound: Pimeloyl-CoA => 8-Amino-7-oxononanoate. Pimeloyl-CoA + L-Alanine <=> 8-Amino-7-oxononanoate + CoA + CO2 (R03210, EC 2.3.1.47). Catalysed by 8-amino-7-oxononanoate synthase: bioF.
3. 8-Amino-7-oxononanoate => 7,8-Diaminononanoate. S-Adenosyl-L-methionine + 8-Amino-7-oxononanoate <=> S-Adenosyl-4-methylthio-2-oxobutanoate + 7,8-Diaminononanoate (R03231, EC 2.6.1.62). Catalysed by adenosylmethionine---8-amino-7-oxononanoate aminotransferase: bioA (SAMEA4475696_1718).
4. 7,8-Diaminononanoate => Dethiobiotin. ATP + 7,8-Diaminononanoate + CO2 <=> ADP + Orthophosphate + Dethiobiotin (R03182, EC 6.3.3.3). Catalysed by dethiobiotin synthetase: bioD (SAMEA4475696_1721).
5. Dethiobiotin => Biotin. Dethiobiotin + Sulfur donor + 2 S-Adenosyl-L-methionine + 2 e- + 2 H+ <=> Biotin + 2 L-Methionine + 2 5'-Deoxyadenosine (R01078, EC 2.8.1.6). Catalysed by biotin synthase: bioB (SAMEA4475696_1717).

## Further reactions
  Malonyl-[acp] methyl ester => 3-Ketoglutaryl-[acp] methyl ester. Malonyl-[acp] methyl ester + Malonyl-[acyl-carrier protein] <=> 3-Ketoglutaryl-[acp] methyl ester + CO2 + Acyl-carrier protein (R10115, EC 2.3.1.179). Catalysed by 3-oxoacyl-[acyl-carrier-protein] synthase II: kasB (SAMEA4475696_1550).
  Glutaryl-[acp] methyl ester => 3-Ketopimeloyl-[acp] methyl ester. Glutaryl-[acp] methyl ester + Malonyl-[acyl-carrier protein] <=> 3-Ketopimeloyl-[acp] methyl ester + CO2 + Acyl-carrier protein (R10119, EC 2.3.1.179). Catalysed by 3-oxoacyl-[acyl-carrier-protein] synthase II: kasB.
  8-Amino-7-(carboxyamino)nonanoate => Dethiobiotin. 8-Amino-7-(carboxyamino)nonanoate + ATP <=> Dethiobiotin + ADP + Orthophosphate (R12934, EC 6.3.3.3). Catalysed by dethiobiotin synthetase: bioD.
  Biotin => Biotinyl-5'-AMP. ATP + Biotin <=> Diphosphate + Biotinyl-5'-AMP (R01074, EC 6.3.4.15). Catalysed by BirA family transcriptional regulator, biotin operon repressor / biotin---[acetyl-CoA-carboxylase] ligase: birA (SAMEA4475696_0780).
  Biotinyl-5'-AMP => Holo-[carboxylase]. Biotinyl-5'-AMP + Apo-[carboxylase] <=> AMP + Holo-[carboxylase] (R05145, EC 6.3.4.15). Catalysed by BirA family transcriptional regulator, biotin operon repressor / biotin---[acetyl-CoA-carboxylase] ligase: birA.
  Biotin sulfoxide => Biotin. Biotin sulfoxide + NADPH + H+ <=> Biotin + NADP+ + H2O (R10127, EC 1.-.-.-). Catalysed by biotin/methionine sulfoxide reductase: dmsA_2 (SAMEA4475696_1434).

The pathway described above: Biotin metabolism - Dermatophilus congolensis
KEGG pathway dco00780
Class: Metabolism > Metabolism of cofactors and vitamins

## Modules complete in this genome
  Biotin biosynthesis, pimeloyl-ACP/CoA => biotin (M00123)
